Organism: Lynx pardinus. Proteins placed by automatic annotation (unreviewed entries).

Sub-pathway: L-glutamate from L-proline
Step 2 of 2: L-glutamate gamma-semialdehyde dehydrogenase (EC 1.2.1.88). Genes: LYPA_23C012048 (A0A485N5P1)
  L-glutamate 5-semialdehyde + NAD(+) + H2O = L-glutamate + NADH + 2 H(+) [RHEA:30235]

Pathway: L-proline degradation into L-glutamate (amino-acid degradation) in Lynx pardinus.
